AGORA2 Anaerostipes hadrus ERR1022376: Pentose phosphate pathway
Organism: Anaerostipes hadrus ERR1022376
18 reactions and 45 genes.

- ATP + 2-deoxy-D-ribose -> 2-deoxy-D-ribose 5-phosphate(2-) + ADP + proton in the cytosol. Deoxyribokinase (EC 2.7.1.15), encoded by ERR1022376.contigs.RAST.CDS.5454 or ERR1022376.contigs.RAST.CDS.1064 or ERR1022376.contigs.RAST.CDS.5654 or ERR1022376.contigs.RAST.CDS.5905.
- 2-deoxy-D-ribose 5-phosphate(2-) <-> Acetaldehyde + Glyceraldehyde 3-phosphate in the cytosol. 2-Deoxy-D-ribose-5-phosphate acetaldehyde-lyase (EC 4.1.2.4), encoded by ERR1022376.contigs.RAST.CDS.660 or ERR1022376.contigs.RAST.CDS.985.
- 2-Dehydro-3-deoxy-D-gluconate 6-phosphate <-> Glyceraldehyde 3-phosphate + Pyruvate in the cytosol. 2-dehydro-3-deoxy-D-gluconate-6-phosphate (EC 4.1.2.14), encoded by ERR1022376.contigs.RAST.CDS.5415 and ERR1022376.contigs.RAST.CDS.5415.
- Glyceraldehyde 3-phosphate + Sedoheptulose 7-phosphate <-> D-Erythrose 4-phosphate + D-Fructose 6-phosphate in the cytosol. Transaldolase (EC 2.2.1.2), encoded by ERR1022376.contigs.RAST.CDS.1832 or ERR1022376.contigs.RAST.CDS.2090.
- Sedoheptulose 1,7-bisphosphate <-> Dihydroxyacetone phosphate + D-Erythrose 4-phosphate in the cytosol. Sedoheptulose 1,7-bisphosphate D-glyceraldehyde-3-phosphate-lyase (EC 4.1.2.13), encoded by ERR1022376.contigs.RAST.CDS.149 or ERR1022376.contigs.RAST.CDS.4095 or ERR1022376.contigs.RAST.CDS.902 or ERR1022376.contigs.RAST.CDS.5223 or ERR1022376.contigs.RAST.CDS.3825 or ERR1022376.contigs.RAST.CDS.380 or ERR1022376.contigs.RAST.CDS.381.
- D-Erythrose 4-phosphate + D-xylulose 5-phosphate(2-) <-> D-Fructose 6-phosphate + Glyceraldehyde 3-phosphate in the cytosol. Transketolase (EC 2.2.1.1), encoded by (ERR1022376.contigs.RAST.CDS.337 or ERR1022376.contigs.RAST.CDS.198 or ERR1022376.contigs.RAST.CDS.5770 or ERR1022376.contigs.RAST.CDS.1834) or (ERR1022376.contigs.RAST.CDS.1833 or ERR1022376.contigs.RAST.CDS.5771 or ERR1022376.contigs.RAST.CDS.336 or ERR1022376.contigs.RAST.CDS.197).
- alpha-D-Ribose 5-phosphate + D-xylulose 5-phosphate(2-) <-> Glyceraldehyde 3-phosphate + Sedoheptulose 7-phosphate in the cytosol. Transketolase (EC 2.2.1.1), encoded by (ERR1022376.contigs.RAST.CDS.337 or ERR1022376.contigs.RAST.CDS.198 or ERR1022376.contigs.RAST.CDS.5770 or ERR1022376.contigs.RAST.CDS.1834) or (ERR1022376.contigs.RAST.CDS.1833 or ERR1022376.contigs.RAST.CDS.5771 or ERR1022376.contigs.RAST.CDS.336 or ERR1022376.contigs.RAST.CDS.197).
- ATP + Sedoheptulose 7-phosphate -> ADP + proton + Sedoheptulose 1,7-bisphosphate in the cytosol. ATPSedoheptulose 7-phosphate 1-phosphotransferase (EC 2.7.1.11), encoded by ERR1022376.contigs.RAST.CDS.4099 or ERR1022376.contigs.RAST.CDS.5224 or ERR1022376.contigs.RAST.CDS.2581 or ERR1022376.contigs.RAST.CDS.623.
- 2-Deoxy-D-ribose 1-phosphate <-> 2-deoxy-D-ribose 5-phosphate(2-) in the cytosol. 2-Deoxy-D-Ribose 1-Phosphate 1, 5-Phosphomutase Ec:5.4.2.7, encoded by ERR1022376.contigs.RAST.CDS.2767.
- alpha-D-Ribose 1-phosphate <-> alpha-D-Ribose 5-phosphate in the cytosol. Phosphopentomutase (EC 5.4.2.-, 5.4.2.2, 5.4.2.7), encoded by ERR1022376.contigs.RAST.CDS.2767.
- ATP + alpha-D-Ribose 5-phosphate <-> AMP + proton + 5-Phospho-alpha-D-ribose 1-diphosphate in the cytosol. Phosphoribosylpyrophosphate Synthetase (EC 2.7.6.1), encoded by ERR1022376.contigs.RAST.CDS.4591 or ERR1022376.contigs.RAST.CDS.2448.
- alpha-D-Ribose 5-phosphate <-> D-ribulose 5-phosphate(2-) in the cytosol. Ribose-5-Phosphate Isomerase (EC 5.3.1.6), encoded by ERR1022376.contigs.RAST.CDS.3181 or (ERR1022376.contigs.RAST.CDS.5888 or ERR1022376.contigs.RAST.CDS.4626).
- D-ribulose 5-phosphate(2-) <-> D-xylulose 5-phosphate(2-) in the cytosol. Ribulose 5-Phosphate 3-Epimerase (EC 5.1.3.1), encoded by ERR1022376.contigs.RAST.CDS.430 or ERR1022376.contigs.RAST.CDS.5426 or ERR1022376.contigs.RAST.CDS.1543 or ERR1022376.contigs.RAST.CDS.3577.
- hydrogenphosphate + D-xylulose 5-phosphate(2-) -> Acetyl phosphate + Glyceraldehyde 3-phosphate + Water in the cytosol. D-Xylulose 5-phosphate D-glyceraldehyde-3-phosphate-lyase (EC 4.1.2.22), encoded by ERR1022376.contigs.RAST.CDS.5183.
- ATP + D-ribose -> ADP + proton + alpha-D-Ribose 5-phosphate in the cytosol. Ribokinase (EC 2.7.1.15), encoded by ERR1022376.contigs.RAST.CDS.5454 or ERR1022376.contigs.RAST.CDS.5905 or ERR1022376.contigs.RAST.CDS.1064 or ERR1022376.contigs.RAST.CDS.5654.
- ATP + D-ribulose -> ADP + proton + D-ribulose 5-phosphate(2-) in the cytosol. D-Ribulokinase (EC 2.7.1.47), encoded by ERR1022376.contigs.RAST.CDS.4684 or ERR1022376.contigs.RAST.CDS.2568.
- ATP + L-Ribulose -> ADP + proton + L-Ribulose 5-phosphate in the cytosol. L-ribulokinase (L-ribulose) (EC 2.7.1.16), encoded by ERR1022376.contigs.RAST.CDS.4684 or ERR1022376.contigs.RAST.CDS.2568.
- ATP + D-xylulose -> ADP + proton + D-xylulose 5-phosphate(2-) in the cytosol. Xylulokinase (EC 2.7.1.17), encoded by ERR1022376.contigs.RAST.CDS.1533 or ERR1022376.contigs.RAST.CDS.1912 or ERR1022376.contigs.RAST.CDS.1041 or ERR1022376.contigs.RAST.CDS.2577.

Genes: ERR1022376.contigs.RAST.CDS.5454, ERR1022376.contigs.RAST.CDS.1064, ERR1022376.contigs.RAST.CDS.5654, ERR1022376.contigs.RAST.CDS.5905, ERR1022376.contigs.RAST.CDS.660, ERR1022376.contigs.RAST.CDS.985, ERR1022376.contigs.RAST.CDS.5415, ERR1022376.contigs.RAST.CDS.149, ERR1022376.contigs.RAST.CDS.4095, ERR1022376.contigs.RAST.CDS.902, ERR1022376.contigs.RAST.CDS.5223, ERR1022376.contigs.RAST.CDS.3825, ERR1022376.contigs.RAST.CDS.380, ERR1022376.contigs.RAST.CDS.381, ERR1022376.contigs.RAST.CDS.4099, ERR1022376.contigs.RAST.CDS.5224, ERR1022376.contigs.RAST.CDS.2581, ERR1022376.contigs.RAST.CDS.623, ERR1022376.contigs.RAST.CDS.2767, ERR1022376.contigs.RAST.CDS.4591, ERR1022376.contigs.RAST.CDS.2448, ERR1022376.contigs.RAST.CDS.4684, ERR1022376.contigs.RAST.CDS.2568, ERR1022376.contigs.RAST.CDS.430, ERR1022376.contigs.RAST.CDS.5426, ERR1022376.contigs.RAST.CDS.1543, ERR1022376.contigs.RAST.CDS.3577, ERR1022376.contigs.RAST.CDS.3181, ERR1022376.contigs.RAST.CDS.5888, ERR1022376.contigs.RAST.CDS.4626, ERR1022376.contigs.RAST.CDS.1832, ERR1022376.contigs.RAST.CDS.2090, ERR1022376.contigs.RAST.CDS.337, ERR1022376.contigs.RAST.CDS.198, ERR1022376.contigs.RAST.CDS.5770, ERR1022376.contigs.RAST.CDS.1834, ERR1022376.contigs.RAST.CDS.1833, ERR1022376.contigs.RAST.CDS.5771, ERR1022376.contigs.RAST.CDS.336, ERR1022376.contigs.RAST.CDS.197, ERR1022376.contigs.RAST.CDS.5183, ERR1022376.contigs.RAST.CDS.1533, ERR1022376.contigs.RAST.CDS.1912, ERR1022376.contigs.RAST.CDS.1041, ERR1022376.contigs.RAST.CDS.2577